IMP biosynthesis via salvage pathway in Vagococcus elongatus

Class: Purine metabolism. Proteins placed by automatic annotation (unreviewed entries).

Sub-pathway: IMP from hypoxanthine
Step 1 of 1: hypoxanthine phosphoribosyltransferase (EC 2.4.2.8). Genes: CBF29_13380 (A0A430AHQ0)
  IMP + diphosphate = hypoxanthine + 5-phospho-alpha-D-ribose 1-diphosphate [RHEA:17973]
  GMP + diphosphate = guanine + 5-phospho-alpha-D-ribose 1-diphosphate [RHEA:25424]
